Pathway: Citrate cycle (TCA cycle) - Hoylesella buccalis
KEGG pathway pbuc00020
Organism: Hoylesella buccalis (Prokaryotes > Bacteria > Bacteroidota > Hoylesella)
The steps and any description are KEGG's general ones. This genome's genes are matched to them by orthology.
Class: Metabolism > Carbohydrate metabolism

The citrate cycle (TCA cycle, Krebs cycle) is an important aerobic pathway for the final steps of the oxidation of carbohydrates and fatty acids. The cycle starts with acetyl-CoA, the activated form of acetate, derived from glycolysis and pyruvate oxidation for carbohydrates and from beta oxidation of fatty acids. The two-carbon acetyl group in acetyl-CoA is transferred to the four-carbon compound of oxaloacetate to form the six-carbon compound of citrate. In a series of reactions two carbons in citrate are oxidized to CO2 and the reaction pathway supplies NADH for use in the oxidative phosphorylation and other metabolic processes. The pathway also supplies important precursor metabolites including 2-oxoglutarate. At the end of the cycle the remaining four-carbon part is transformed back to oxaloacetate. According to the genome sequence data, many organisms seem to lack genes for the full cycle, but contain genes for specific segments.

Citrate cycle, second carbon oxidation, 2-oxoglutarate => oxaloacetate (module M00011, complete in this genome):
(1) 2-Oxoglutarate + Enzyme N6-(lipoyl)lysine => [Dihydrolipoyllysine-residue succinyltransferase] S-succinyldihydrolipoyllysine. Reaction R00621 then R03316 or R01700. No gene is listed for this step.
(2) [Dihydrolipoyllysine-residue succinyltransferase] S-succinyldihydrolipoyllysine <=> Succinyl-CoA + Enzyme N6-(dihydrolipoyl)lysine. Reaction R02570. No gene is listed for this step.
(3) Enzyme N6-(dihydrolipoyl)lysine <=> Enzyme N6-(lipoyl)lysine. Enzyme N6-(dihydrolipoyl)lysine + NAD+ <=> Enzyme N6-(lipoyl)lysine + NADH + H+ (R07618, EC 1.8.1.4). Catalysed by dihydrolipoyl dehydrogenase: lpdA (LK429_12315).
- Alternative to steps 1-2: 2-Oxoglutarate <=> Succinyl-CoA. 2 Reduced ferredoxin + Succinyl-CoA + CO2 + 2 H+ <=> 2 Oxidized ferredoxin + 2-Oxoglutarate + CoA (R01197, EC 1.2.7.11, 1.2.7.3). Catalysed by 2-oxoglutarate/2-oxoacid ferredoxin oxidoreductase subunit alpha: LK429_03480, LK429_09490; 2-oxoglutarate/2-oxoacid ferredoxin oxidoreductase subunit beta: LK429_03485, LK429_09495; 2-oxoglutarate ferredoxin oxidoreductase subunit delta: LK429_09485; 2-oxoglutarate ferredoxin oxidoreductase subunit gamma: LK429_09500.
(4) Succinyl-CoA <=> Succinate. ATP + Succinate + CoA <=> ADP + Orthophosphate + Succinyl-CoA (R00405, EC 6.2.1.5). Catalysed by succinyl-CoA synthetase alpha subunit: sucD (LK429_08010); succinyl-CoA synthetase beta subunit: sucC (LK429_08005).
(5) Succinate <=> Fumarate. Quinone + Succinate <=> Hydroquinone + Fumarate (R02164, EC 1.3.5.1). Catalysed by succinate dehydrogenase flavoprotein subunit: LK429_04045; succinate dehydrogenase iron-sulfur subunit: LK429_04035; succinate dehydrogenase cytochrome b subunit: LK429_04050.
(6) Fumarate <=> (S)-Malate. (S)-Malate <=> Fumarate + H2O (R01082, EC 4.2.1.2). Catalysed by fumarate hydratase, class I: LK429_11175.
(7) (S)-Malate <=> Oxaloacetate. (S)-Malate + NAD+ <=> Oxaloacetate + NADH + H+ (R00342, EC 1.1.1.37). Catalysed by malate dehydrogenase: LK429_02835.

Further reactions:
- Pyruvate <=> Acetyl-CoA. 2 Reduced ferredoxin + Acetyl-CoA + CO2 + 2 H+ <=> 2 Oxidized ferredoxin + Pyruvate + CoA (R01196, EC 1.2.7.1, 1.2.7.11). Catalysed by 2-oxoglutarate/2-oxoacid ferredoxin oxidoreductase subunit alpha: LK429_03480, LK429_09490; 2-oxoglutarate/2-oxoacid ferredoxin oxidoreductase subunit beta: LK429_03485, LK429_09495; pyruvate-ferredoxin/flavodoxin oxidoreductase: nifJ (LK429_13365).
- Oxaloacetate => Phosphoenolpyruvate. ATP + Oxaloacetate <=> ADP + Phosphoenolpyruvate + CO2 (R00341, EC 4.1.1.49). Catalysed by phosphoenolpyruvate carboxykinase (ATP): pckA (LK429_04570).
- Pyruvate => Oxaloacetate. ATP + Pyruvate + HCO3- <=> ADP + Orthophosphate + Oxaloacetate (R00344, EC 6.4.1.1). Catalysed by pyruvate carboxylase subunit B: LK429_01860.

Modules complete in this genome:
- Citrate cycle, second carbon oxidation, 2-oxoglutarate => oxaloacetate (M00011)
- Pyruvate oxidation, pyruvate => acetyl-CoA (M00307)
